# Multi-process regulation > G-protein-dependent signalling > heterotrimeric G-protein complex

Organism: Lotus japonicus
Source: MapMan bin assignment (MapMan store resource 543)

Multi-process regulation > G-protein-dependent signalling > heterotrimeric G-protein complex > canonical component alpha (GPA) (1):
lotjagi5g1v0045000

Multi-process regulation > G-protein-dependent signalling > heterotrimeric G-protein complex > non-canonical component alpha (XLG) (6):
- lotjagi2g1v0191500
- lotjagi2g1v0010100
- lotjagi3g1v0502900
- lotjagi2g1v0397300
- lotjagi2g1v0338700
- lotjagi4g1v0111000

Multi-process regulation > G-protein-dependent signalling > heterotrimeric G-protein complex > component beta (2):
lotjagi1g1v0570800, lotjagi3g1v0507700

Multi-process regulation > G-protein-dependent signalling > heterotrimeric G-protein complex > component gamma (7):
lotjagi1g1v0797500 lotjagi3g1v0413100 lotjagi4g1v0323500 lotjagi5g1v0173700 lotjagi5g1v0193700 lotjagi5g1v0194000 lotjagi6g1v0224200_lc

Identifier: 27.9.2
Parent bin: Multi-process regulation > G-protein-dependent signalling
Child terms with annotated genes: Multi-process regulation > G-protein-dependent signalling > heterotrimeric G-protein complex > canonical component alpha (GPA) (1); Multi-process regulation > G-protein-dependent signalling > heterotrimeric G-protein complex > non-canonical component alpha (XLG) (6); Multi-process regulation > G-protein-dependent signalling > heterotrimeric G-protein complex > component beta (2); Multi-process regulation > G-protein-dependent signalling > heterotrimeric G-protein complex > component gamma (7)
